# Fatty acid biosynthesis - Streptococcus pneumoniae INV200 (serotype 14)
KEGG pathway snv00061
Organism: Streptococcus pneumoniae INV200 (serotype 14) (Prokaryotes > Bacteria > Bacilli > Streptococcus)
Genes are placed on KEGG's reference pathway by orthology. The organism may not use every step.
Class: Metabolism > Lipid metabolism

## Fatty acid biosynthesis, elongation (module M00083, complete in this genome)
Step 1: Acetyl-[acyl-carrier protein] + Malonyl-[acyl-carrier protein] => Acetoacetyl-[acp]. Acetyl-[acyl-carrier protein] + Malonyl-[acyl-carrier protein] <=> Acetoacetyl-[acp] + CO2 + Acyl-carrier protein (R04355, EC 2.3.1.179). Catalysed by 3-oxoacyl-[acyl-carrier-protein] synthase II: fabF (SPNINV200_03830).
Step 2: Acetoacetyl-[acp] <=> (3R)-3-Hydroxybutanoyl-[acyl-carrier protein]. (3R)-3-Hydroxybutanoyl-[acyl-carrier protein] + NADP+ <=> Acetoacetyl-[acp] + NADPH + H+ (R04533, EC 1.1.1.100). Catalysed by 3-oxoacyl-[acyl-carrier protein] reductase: fabG (SPNINV200_03820), SPNINV200_07020.
Step 3: (3R)-3-Hydroxybutanoyl-[acyl-carrier protein] <=> But-2-enoyl-[acyl-carrier protein]. (3R)-3-Hydroxybutanoyl-[acyl-carrier protein] <=> But-2-enoyl-[acyl-carrier protein] + H2O (R04428, EC 4.2.1.59). Catalysed by 3-hydroxyacyl-[acyl-carrier-protein] dehydratase: fabZ (SPNINV200_03850).
Step 4: But-2-enoyl-[acyl-carrier protein] <=> Butyryl-[acp]. Butyryl-[acp] + NAD+ <=> But-2-enoyl-[acyl-carrier protein] + NADH + H+ (R04429, EC 1.3.1.9). Catalysed by enoyl-[acyl-carrier protein] reductase II: fabK (SPNINV200_03800).
Step 5: Butyryl-[acp] + Malonyl-[acyl-carrier protein] => 3-Oxohexanoyl-[acp]. Butyryl-[acp] + Malonyl-[acyl-carrier protein] <=> 3-Oxohexanoyl-[acp] + CO2 + Acyl-carrier protein (R04952, EC 2.3.1.179). Catalysed by 3-oxoacyl-[acyl-carrier-protein] synthase II: fabF.
Step 6: 3-Oxohexanoyl-[acp] <=> (3R)-3-Hydroxyhexanoyl-[acyl-carrier protein]. (3R)-3-Hydroxyhexanoyl-[acyl-carrier protein] + NADP+ <=> 3-Oxohexanoyl-[acp] + NADPH + H+ (R04953, EC 1.1.1.100). Catalysed by 3-oxoacyl-[acyl-carrier protein] reductase: fabG, SPNINV200_07020.
Step 7: (3R)-3-Hydroxyhexanoyl-[acyl-carrier protein] <=> trans-Hex-2-enoyl-[acp]. (3R)-3-Hydroxyhexanoyl-[acyl-carrier protein] <=> trans-Hex-2-enoyl-[acp] + H2O (R04954, EC 4.2.1.59). Catalysed by 3-hydroxyacyl-[acyl-carrier-protein] dehydratase: fabZ.
Step 8: trans-Hex-2-enoyl-[acp] <=> Hexanoyl-[acp]. Hexanoyl-[acp] + NAD+ <=> trans-Hex-2-enoyl-[acp] + NADH + H+ (R04955, EC 1.3.1.9). Catalysed by enoyl-[acyl-carrier protein] reductase II: fabK.
Step 9: Hexanoyl-[acp] + Malonyl-[acyl-carrier protein] => 3-Oxooctanoyl-[acp]. Hexanoyl-[acp] + Malonyl-[acyl-carrier protein] <=> 3-Oxooctanoyl-[acp] + CO2 + Acyl-carrier protein (R04957, EC 2.3.1.179). Catalysed by 3-oxoacyl-[acyl-carrier-protein] synthase II: fabF.
Step 10: 3-Oxooctanoyl-[acp] <=> (3R)-3-Hydroxyoctanoyl-[acyl-carrier protein]. (3R)-3-Hydroxyoctanoyl-[acyl-carrier protein] + NADP+ <=> 3-Oxooctanoyl-[acp] + NADPH + H+ (R04536, EC 1.1.1.100). Catalysed by 3-oxoacyl-[acyl-carrier protein] reductase: fabG, SPNINV200_07020.
Step 11: (3R)-3-Hydroxyoctanoyl-[acyl-carrier protein] <=> trans-Oct-2-enoyl-[acp]. (3R)-3-Hydroxyoctanoyl-[acyl-carrier protein] <=> trans-Oct-2-enoyl-[acp] + H2O (R04537, EC 4.2.1.59). Catalysed by 3-hydroxyacyl-[acyl-carrier-protein] dehydratase: fabZ.
Step 12: trans-Oct-2-enoyl-[acp] <=> Octanoyl-[acp]. Octanoyl-[acp] + NAD+ <=> trans-Oct-2-enoyl-[acp] + NADH + H+ (R04958, EC 1.3.1.9). Catalysed by enoyl-[acyl-carrier protein] reductase II: fabK.
Step 13: Octanoyl-[acp] + Malonyl-[acyl-carrier protein] => 3-Oxodecanoyl-[acp]. Octanoyl-[acp] + Malonyl-[acyl-carrier protein] <=> 3-Oxodecanoyl-[acp] + CO2 + Acyl-carrier protein (R04960, EC 2.3.1.179). Catalysed by 3-oxoacyl-[acyl-carrier-protein] synthase II: fabF.
Step 14: 3-Oxodecanoyl-[acp] <=> (3R)-3-Hydroxydecanoyl-[acyl-carrier protein]. (3R)-3-Hydroxydecanoyl-[acyl-carrier protein] + NADP+ <=> 3-Oxodecanoyl-[acp] + NADPH (R04534, EC 1.1.1.100). Catalysed by 3-oxoacyl-[acyl-carrier protein] reductase: fabG, SPNINV200_07020.
Step 15: (3R)-3-Hydroxydecanoyl-[acyl-carrier protein] <=> trans-Dec-2-enoyl-[acp]. (3R)-3-Hydroxydecanoyl-[acyl-carrier protein] <=> trans-Dec-2-enoyl-[acp] + H2O (R04535, EC 4.2.1.59). Catalysed by 3-hydroxyacyl-[acyl-carrier-protein] dehydratase: fabZ.
Step 16: trans-Dec-2-enoyl-[acp] <=> Decanoyl-[acp]. Decanoyl-[acp] + NAD+ <=> trans-Dec-2-enoyl-[acp] + NADH + H+ (R04961, EC 1.3.1.9). Catalysed by enoyl-[acyl-carrier protein] reductase II: fabK.
Step 17: Decanoyl-[acp] + Malonyl-[acyl-carrier protein] => 3-Oxododecanoyl-[acp]. Decanoyl-[acp] + Malonyl-[acyl-carrier protein] <=> 3-Oxododecanoyl-[acp] + CO2 + Acyl-carrier protein (R04963, EC 2.3.1.179). Catalysed by 3-oxoacyl-[acyl-carrier-protein] synthase II: fabF.
Step 18: 3-Oxododecanoyl-[acp] <=> (3R)-3-Hydroxydodecanoyl-[acyl-carrier protein]. (3R)-3-Hydroxydodecanoyl-[acyl-carrier protein] + NADP+ <=> 3-Oxododecanoyl-[acp] + NADPH + H+ (R04964, EC 1.1.1.100). Catalysed by 3-oxoacyl-[acyl-carrier protein] reductase: fabG, SPNINV200_07020.
Step 19: (3R)-3-Hydroxydodecanoyl-[acyl-carrier protein] <=> trans-Dodec-2-enoyl-[acp]. (3R)-3-Hydroxydodecanoyl-[acyl-carrier protein] <=> trans-Dodec-2-enoyl-[acp] + H2O (R04965, EC 4.2.1.59). Catalysed by 3-hydroxyacyl-[acyl-carrier-protein] dehydratase: fabZ.
Step 20: trans-Dodec-2-enoyl-[acp] <=> Dodecanoyl-[acyl-carrier protein]. Dodecanoyl-[acyl-carrier protein] + NAD+ <=> trans-Dodec-2-enoyl-[acp] + NADH + H+ (R04724, EC 1.3.1.9). Catalysed by enoyl-[acyl-carrier protein] reductase II: fabK.
Step 21: Dodecanoyl-[acyl-carrier protein] + Malonyl-[acyl-carrier protein] => 3-Oxotetradecanoyl-[acp]. Dodecanoyl-[acyl-carrier protein] + Malonyl-[acyl-carrier protein] <=> 3-Oxotetradecanoyl-[acp] + CO2 + Acyl-carrier protein (R04726, EC 2.3.1.179). Catalysed by 3-oxoacyl-[acyl-carrier-protein] synthase II: fabF.
Step 22: 3-Oxotetradecanoyl-[acp] <=> (3R)-3-Hydroxytetradecanoyl-[acyl-carrier protein]. (3R)-3-Hydroxytetradecanoyl-[acyl-carrier protein] + NADP+ <=> 3-Oxotetradecanoyl-[acp] + NADPH + H+ (R04566, EC 1.1.1.100). Catalysed by 3-oxoacyl-[acyl-carrier protein] reductase: fabG, SPNINV200_07020.
Step 23: (3R)-3-Hydroxytetradecanoyl-[acyl-carrier protein] <=> trans-Tetradec-2-enoyl-[acp]. (3R)-3-Hydroxytetradecanoyl-[acyl-carrier protein] <=> trans-Tetradec-2-enoyl-[acp] + H2O (R04568, EC 4.2.1.59). Catalysed by 3-hydroxyacyl-[acyl-carrier-protein] dehydratase: fabZ.
Step 24: trans-Tetradec-2-enoyl-[acp] <=> Tetradecanoyl-[acp]. Tetradecanoyl-[acp] + NAD+ <=> trans-Tetradec-2-enoyl-[acp] + NADH + H+ (R04966, EC 1.3.1.9). Catalysed by enoyl-[acyl-carrier protein] reductase II: fabK.
Step 25: Tetradecanoyl-[acp] + Malonyl-[acyl-carrier protein] => 3-Oxohexadecanoyl-[acp]. Tetradecanoyl-[acp] + Malonyl-[acyl-carrier protein] <=> 3-Oxohexadecanoyl-[acp] + CO2 + Acyl-carrier protein (R04968, EC 2.3.1.179). Catalysed by 3-oxoacyl-[acyl-carrier-protein] synthase II: fabF.
Step 26: 3-Oxohexadecanoyl-[acp] <=> (3R)-3-Hydroxypalmitoyl-[acyl-carrier protein]. (3R)-3-Hydroxypalmitoyl-[acyl-carrier protein] + NADP+ <=> 3-Oxohexadecanoyl-[acp] + NADPH + H+ (R04543, EC 1.1.1.100). Catalysed by 3-oxoacyl-[acyl-carrier protein] reductase: fabG, SPNINV200_07020.
Step 27: (3R)-3-Hydroxypalmitoyl-[acyl-carrier protein] <=> trans-Hexadec-2-enoyl-[acp]. (3R)-3-Hydroxypalmitoyl-[acyl-carrier protein] <=> trans-Hexadec-2-enoyl-[acp] + H2O (R04544, EC 4.2.1.59). Catalysed by 3-hydroxyacyl-[acyl-carrier-protein] dehydratase: fabZ.
Step 28: trans-Hexadec-2-enoyl-[acp] <=> Hexadecanoyl-[acp]. Hexadecanoyl-[acp] + NAD+ <=> trans-Hexadec-2-enoyl-[acp] + NADH + H+ (R04969, EC 1.3.1.9). Catalysed by enoyl-[acyl-carrier protein] reductase II: fabK.

## Fatty acid biosynthesis, initiation (module M00082, complete in this genome)
Step 1: Acetyl-CoA <=> Malonyl-CoA. ATP + Acetyl-CoA + HCO3- <=> ADP + Orthophosphate + Malonyl-CoA (R00742, EC 6.4.1.2). Catalysed by acetyl-CoA carboxylase, biotin carboxylase subunit: accC (SPNINV200_03860); acetyl-CoA carboxylase carboxyl transferase subunit alpha: accA (SPNINV200_03880); acetyl-CoA carboxylase carboxyl transferase subunit beta: accD (SPNINV200_03870); acetyl-CoA carboxylase biotin carboxyl carrier protein: fabE (SPNINV200_03840).
Step 2: Malonyl-CoA => Malonyl-[acyl-carrier protein]. Malonyl-CoA + Acyl-carrier protein <=> CoA + Malonyl-[acyl-carrier protein] (R01626, EC 2.3.1.39). Catalysed by [acyl-carrier-protein] S-malonyltransferase: fabD (SPNINV200_03810).
Step 3: From the substrate of step 1: Acetyl-CoA => Acetyl-[acyl-carrier protein]. Reaction R01624. No gene is listed for this step.
Step 4: Acetyl-[acyl-carrier protein] + Malonyl-[acyl-carrier protein] => Acetoacetyl-[acp]. Reaction R04355 (fabF), as in step 1 of module M00083.
  Alternative to steps 3-4: Acetyl-CoA + Malonyl-[acyl-carrier protein] => Acetoacetyl-[acp]. Acetyl-CoA + Malonyl-[acyl-carrier protein] <=> Acetoacetyl-[acp] + CoA + CO2 (R10707, EC 2.3.1.180). Catalysed by 3-oxoacyl-[acyl-carrier-protein] synthase III: fabH (SPNINV200_03780).

## Further reactions
  Acyl-[acyl-carrier protein] + Malonyl-[acyl-carrier protein] => 3-Oxoacyl-[acyl-carrier protein]. Acyl-[acyl-carrier protein] + Malonyl-[acyl-carrier protein] <=> 3-Oxoacyl-[acyl-carrier protein] + CO2 + Acyl-carrier protein (R02768, EC 2.3.1.179). Catalysed by 3-oxoacyl-[acyl-carrier-protein] synthase II: fabF.
  3-Oxoacyl-[acyl-carrier protein] <=> (3R)-3-Hydroxyacyl-[acyl-carrier protein]. (3R)-3-Hydroxyacyl-[acyl-carrier protein] + NADP+ <=> 3-Oxoacyl-[acyl-carrier protein] + NADPH + H+ (R02767, EC 1.1.1.100). Catalysed by 3-oxoacyl-[acyl-carrier protein] reductase: fabG, SPNINV200_07020.
  (3R)-3-Hydroxyacyl-[acyl-carrier protein] <=> trans-2,3-Dehydroacyl-[acyl-carrier protein]. (3R)-3-Hydroxyacyl-[acyl-carrier protein] <=> trans-2,3-Dehydroacyl-[acyl-carrier protein] + H2O (R10208, EC 4.2.1.59). Catalysed by 3-hydroxyacyl-[acyl-carrier-protein] dehydratase: fabZ.
  trans-2,3-Dehydroacyl-[acyl-carrier protein] <=> Acyl-[acyl-carrier protein]. Acyl-[acyl-carrier protein] + NAD+ <=> trans-2,3-Dehydroacyl-[acyl-carrier protein] + NADH + H+ (R01403, EC 1.3.1.9). Catalysed by enoyl-[acyl-carrier protein] reductase II: fabK.
  Hexadecanoyl-[acp] + Malonyl-[acyl-carrier protein] => 3-Oxostearoyl-[acp]. Hexadecanoyl-[acp] + Malonyl-[acyl-carrier protein] <=> 3-Oxostearoyl-[acp] + Acyl-carrier protein + CO2 (R07762, EC 2.3.1.179). Catalysed by 3-oxoacyl-[acyl-carrier-protein] synthase II: fabF.
  3-Oxostearoyl-[acp] <=> (3R)-3-Hydroxyoctadecanoyl-[acyl-carrier protein]. 3-Oxostearoyl-[acp] + NADPH + H+ <=> (3R)-3-Hydroxyoctadecanoyl-[acyl-carrier protein] + NADP+ (R07763, EC 1.1.1.100). Catalysed by 3-oxoacyl-[acyl-carrier protein] reductase: fabG, SPNINV200_07020.
  (3R)-3-Hydroxyoctadecanoyl-[acyl-carrier protein] <=> (2E)-Octadecenoyl-[acp]. (3R)-3-Hydroxyoctadecanoyl-[acyl-carrier protein] <=> (2E)-Octadecenoyl-[acp] + H2O (R07764, EC 2.3.1.-, 4.2.1.-). Catalysed by 3-hydroxyacyl-[acyl-carrier-protein] dehydratase: fabZ.
  (2E)-Octadecenoyl-[acp] <=> Octadecanoyl-[acyl-carrier protein]. (2E)-Octadecenoyl-[acp] + NADH + H+ <=> Octadecanoyl-[acyl-carrier protein] + NAD+ (R07765, EC 1.3.1.9). Catalysed by enoyl-[acyl-carrier protein] reductase II: fabK.
  trans-Dec-2-enoyl-[acp] <=> cis-Dec-3-enoyl-[acp] (R07639, EC 5.3.3.14). Catalysed by trans-2-decenoyl-[acyl-carrier protein] isomerase: SPNINV200_03760.

## Compounds on the reference map, across all species
Acetyl-CoA; Malonyl-CoA; Palmitoyl-CoA; Acyl-[acyl-carrier protein]; Acyl-carrier protein; Hexadecanoic acid; Malonate; Long-chain fatty acid; 3-Oxoacyl-[acyl-carrier protein]; trans-2,3-Dehydroacyl-[acyl-carrier protein]; (9Z)-Octadecenoic acid; Oleoyl-[acyl-carrier protein]; Malonyl-[acyl-carrier protein]; (3R)-3-Hydroxyacyl-[acyl-carrier protein]; Octadecanoic acid; Decanoic acid; Dodecanoic acid; Long-chain acyl-CoA; Acetyl-[acyl-carrier protein]; Octadecanoyl-[acyl-carrier protein]; cis-Dec-3-enoyl-[acp]; But-2-enoyl-[acyl-carrier protein]; (3R)-3-Hydroxybutanoyl-[acyl-carrier protein]; (3R)-3-Hydroxydecanoyl-[acyl-carrier protein]; (3R)-3-Hydroxyoctanoyl-[acyl-carrier protein]; (3R)-3-Hydroxypalmitoyl-[acyl-carrier protein]; (3R)-3-Hydroxytetradecanoyl-[acyl-carrier protein]; Dodecanoyl-[acyl-carrier protein]; Acetoacetyl-[acp]; Butyryl-[acp]; 3-Oxohexanoyl-[acp]; (3R)-3-Hydroxyhexanoyl-[acyl-carrier protein]; trans-Hex-2-enoyl-[acp]; Hexanoyl-[acp]; 3-Oxooctanoyl-[acp]; trans-Oct-2-enoyl-[acp]; Octanoyl-[acp]; 3-Oxodecanoyl-[acp]; trans-Dec-2-enoyl-[acp]; Decanoyl-[acp]; 3-Oxododecanoyl-[acp]; (3R)-3-Hydroxydodecanoyl-[acyl-carrier protein]; trans-Dodec-2-enoyl-[acp]; 3-Oxotetradecanoyl-[acp]; trans-Tetradec-2-enoyl-[acp]; Tetradecanoyl-[acp]; 3-Oxohexadecanoyl-[acp]; trans-Hexadec-2-enoyl-[acp]; Hexadecanoyl-[acp]; Octanoic acid; Tetradecanoic acid; (9Z)-Hexadecenoic acid; 3-Oxostearoyl-[acp]; (3R)-3-Hydroxyoctadecanoyl-[acyl-carrier protein]; (2E)-Octadecenoyl-[acp]; Hexadecenoyl-[acyl-carrier protein]; Long-chain acyl-[acyl-carrier protein]; n-7 Unsaturated acyl-[acyl-carrier protein]

## Modules complete in this genome
  Fatty acid biosynthesis, initiation (M00082)
  Fatty acid biosynthesis, elongation (M00083)

## Related pathways
  Citrate cycle (TCA cycle); Glycerolipid metabolism; Glycerophospholipid metabolism; Pyruvate metabolism; Lipoic acid metabolism
